Ascorbate and aldarate metabolism - Candidatus Jettenia sp.
KEGG pathway jet00053
Organism: Candidatus Jettenia sp. (Prokaryotes > Bacteria > Planctomycetota > Jettenia)
The steps and any description are KEGG's general ones. This genome's genes are matched to them by orthology.
Class: Metabolism > Carbohydrate metabolism

UDP-GlcA/GalA biosynthesis, UDP-Glc => UDP-GlcA => UDP-GalA (module M00999, complete in this genome)
1. UDP-glucose => UDP-glucuronate. UDP-glucose + H2O + 2 NAD+ <=> UDP-glucuronate + 2 NADH + 2 H+ (R00286, EC 1.1.1.22). Catalysed by UDPglucose 6-dehydrogenase: L3J17_14190.
2. UDP-glucuronate <=> UDP-D-galacturonate (R01385, EC 5.1.3.6). Catalysed by UDP-glucuronate 4-epimerase: L3J17_04075.

Further reactions
  D-Glucuronolactone <=> D-Glucarate. D-Glucuronolactone + NAD+ + 2 H2O <=> D-Glucarate + NADH + H+ (R02957, EC 1.2.1.3). Catalysed by aldehyde dehydrogenase (NAD+): L3J17_03645.
  2,5-Dioxopentanoate <=> 2-Oxoglutarate. 2,5-Dioxopentanoate + NADP+ + H2O <=> 2-Oxoglutarate + NADPH + H+ (R00264, EC 1.2.1.3). Catalysed by aldehyde dehydrogenase (NAD+): L3J17_03645.

Compounds on the reference map, across all species
Pyruvate; 2-Oxoglutarate; UDP-glucose; Ascorbate; GDP-mannose; myo-Inositol; UDP-glucuronate; D-Glucuronate; D-Arabinose; D-Xylulose 5-phosphate; L-Arabinose; D-Galacturonate; 2,5-Dioxopentanoate; L-Arabinonate; D-Tagaturonate; UDP-D-galacturonate; 3-Dehydro-L-gulonate; D-Arabinono-1,4-lactone; 5-Dehydro-4-deoxy-D-glucarate; 2-Dehydro-3-deoxy-L-arabinonate; L-Gulonate; D-Glucarate; D-Arabinonate; D-Galactarate; L-Gulono-1,4-lactone; Monodehydroascorbate; L-Ribulose 5-phosphate; L-Arabinono-1,4-lactone; L-Galactono-1,4-lactone; 2-Hydroxy-3-oxopropanoate; Threonate; L-Galactose; GDP-L-galactose; D-Glucuronolactone; beta-D-Glucuronoside; 3-Dehydro-L-threonate; L-xylo-Hexulonolactone; L-Xylulose 5-phosphate; 2-Dehydro-3-deoxy-D-xylonate; 2-Dehydro-3-deoxy-D-glucarate; 1-Phospho-alpha-D-galacturonate; (4R,5S)-4,5,6-Trihydroxy-2,3-dioxohexanoate; D-Glucuronate 1-phosphate; L-Xylonate; L-Lyxonate; Dehydroascorbate; Dehydro-D-arabinono-1,4-lactone; 3-Dehydro-L-gulonate 6-phosphate; L-Gulose; L-Gulose 1-phosphate; GDP-L-gulose; beta-L-Galactose 1-phosphate; L-Galactonate; L-Ascorbate 6-phosphate; D-Galactaro-1,5-lactone; D-Galactaro-1,4-lactone; L-Galactono-1,5-lactone

Modules complete in this genome
  UDP-GlcA/GalA biosynthesis, UDP-Glc => UDP-GlcA => UDP-GalA (M00999)

Related pathways
  Citrate cycle (TCA cycle); Pentose and glucuronate interconversions; Fructose and mannose metabolism; Amino sugar and nucleotide sugar metabolism; Glyoxylate and dicarboxylate metabolism
